Biotin metabolism - Mesorhizobium onobrychidis
KEGG pathway moh00780
Organism: Mesorhizobium onobrychidis (Prokaryotes > Bacteria > Alphaproteobacteria > Mesorhizobium)
Derived from the reference map by orthology, which does not show that the pathway is active here.
Class: Metabolism > Metabolism of cofactors and vitamins

Biotin biosynthesis, pimeloyl-ACP/CoA => biotin (module M00123, complete in this genome)
1. Pimeloyl-[acyl-carrier protein] => 8-Amino-7-oxononanoate. Pimeloyl-[acyl-carrier protein] + L-Alanine <=> 8-Amino-7-oxononanoate + Acyl-carrier protein + CO2 (R10124, EC 2.3.1.47). Catalysed by 8-amino-7-oxononanoate synthase: IHQ72_31695, IHQ72_32485.
2. New starting compound: Pimeloyl-CoA => 8-Amino-7-oxononanoate. Pimeloyl-CoA + L-Alanine <=> 8-Amino-7-oxononanoate + CoA + CO2 (R03210, EC 2.3.1.47). Catalysed by 8-amino-7-oxononanoate synthase: IHQ72_31695, IHQ72_32485.
3. 8-Amino-7-oxononanoate => 7,8-Diaminononanoate. S-Adenosyl-L-methionine + 8-Amino-7-oxononanoate <=> S-Adenosyl-4-methylthio-2-oxobutanoate + 7,8-Diaminononanoate (R03231, EC 2.6.1.62). Catalysed by adenosylmethionine---8-amino-7-oxononanoate aminotransferase: IHQ72_31705, IHQ72_32495.
4. 7,8-Diaminononanoate => Dethiobiotin. ATP + 7,8-Diaminononanoate + CO2 <=> ADP + Orthophosphate + Dethiobiotin (R03182, EC 6.3.3.3). Catalysed by dethiobiotin synthetase: bioD (IHQ72_32490).
5. Dethiobiotin => Biotin. Dethiobiotin + Sulfur donor + 2 S-Adenosyl-L-methionine + 2 e- + 2 H+ <=> Biotin + 2 L-Methionine + 2 5'-Deoxyadenosine (R01078, EC 2.8.1.6). Catalysed by biotin synthase: bioB (IHQ72_31690), bioB (IHQ72_32480).

Pimeloyl-ACP biosynthesis, BioC-BioH pathway, malonyl-ACP => pimeloyl-ACP (module M00572, partly present)
1. Malonyl-[acyl-carrier protein] => Malonyl-[acp] methyl ester. Reaction R09543. No gene is listed for this step.
2. Malonyl-[acp] methyl ester => 3-Ketoglutaryl-[acp] methyl ester. Malonyl-[acp] methyl ester + Malonyl-[acyl-carrier protein] <=> 3-Ketoglutaryl-[acp] methyl ester + CO2 + Acyl-carrier protein (R10115, EC 2.3.1.179, 2.3.1.41). Catalysed by 3-oxoacyl-[acyl-carrier-protein] synthase I: fabB (IHQ72_00050), IHQ72_27265; 3-oxoacyl-[acyl-carrier-protein] synthase II: fabF (IHQ72_13785), IHQ72_18255, IHQ72_18260, fabF (IHQ72_25825).
3. 3-Ketoglutaryl-[acp] methyl ester => 3-Hydroxyglutaryl-[acp] methyl ester. 3-Ketoglutaryl-[acp] methyl ester + NADPH + H+ <=> 3-Hydroxyglutaryl-[acp] methyl ester + NADP+ (R10116, EC 1.1.1.100). Catalysed by 3-oxoacyl-[acyl-carrier protein] reductase: IHQ72_05540, IHQ72_08520, IHQ72_09725, IHQ72_11570, IHQ72_14655, IHQ72_16730, IHQ72_20060, IHQ72_21430, IHQ72_23670, fabG (IHQ72_25835), IHQ72_31330, IHQ72_33595, fabG (IHQ72_34405).
4. 3-Hydroxyglutaryl-[acp] methyl ester => Enoylglutaryl-[acp] methyl ester. 3-Hydroxyglutaryl-[acp] methyl ester <=> Enoylglutaryl-[acp] methyl ester + H2O (R10117, EC 4.2.1.59). Catalysed by 3-hydroxyacyl-[acyl-carrier-protein] dehydratase: fabZ (IHQ72_20700).
5. Enoylglutaryl-[acp] methyl ester => Glutaryl-[acp] methyl ester. Enoylglutaryl-[acp] methyl ester + NADPH + H+ <=> Glutaryl-[acp] methyl ester + NADP+ (R10118, EC 1.3.1.10). Catalysed by enoyl-[acyl-carrier protein] reductase I: fabI (IHQ72_00055), fabI (IHQ72_29395).
6. Glutaryl-[acp] methyl ester => 3-Ketopimeloyl-[acp] methyl ester. Glutaryl-[acp] methyl ester + Malonyl-[acyl-carrier protein] <=> 3-Ketopimeloyl-[acp] methyl ester + CO2 + Acyl-carrier protein (R10119, EC 2.3.1.179, 2.3.1.41). Catalysed by 3-oxoacyl-[acyl-carrier-protein] synthase I: fabB, IHQ72_27265; 3-oxoacyl-[acyl-carrier-protein] synthase II: fabF, IHQ72_18255, IHQ72_18260.
7. 3-Ketopimeloyl-[acp] methyl ester => 3-Hydroxypimeloyl-[acp] methyl ester. 3-Ketopimeloyl-[acp] methyl ester + NADPH + H+ <=> 3-Hydroxypimeloyl-[acp] methyl ester + NADP+ (R10120, EC 1.1.1.100). Catalysed by 3-oxoacyl-[acyl-carrier protein] reductase: IHQ72_05540, IHQ72_08520, IHQ72_09725, IHQ72_11570, IHQ72_14655, IHQ72_16730, IHQ72_20060, IHQ72_21430, IHQ72_23670, fabG, IHQ72_31330, IHQ72_33595.
8. 3-Hydroxypimeloyl-[acp] methyl ester => Enoylpimeloyl-[acp] methyl ester. 3-Hydroxypimeloyl-[acp] methyl ester <=> Enoylpimeloyl-[acp] methyl ester + H2O (R10121, EC 4.2.1.59). Catalysed by 3-hydroxyacyl-[acyl-carrier-protein] dehydratase: fabZ.
9. Enoylpimeloyl-[acp] methyl ester => Pimeloyl-[acyl-carrier protein] methyl ester. Enoylpimeloyl-[acp] methyl ester + NADPH + H+ <=> Pimeloyl-[acyl-carrier protein] methyl ester + NADP+ (R10122, EC 1.3.1.10). Catalysed by enoyl-[acyl-carrier protein] reductase I: fabI.
10. Pimeloyl-[acyl-carrier protein] methyl ester => Pimeloyl-[acyl-carrier protein]. Reaction R09725. No gene is listed for this step.

Further reactions
  8-Amino-7-(carboxyamino)nonanoate => Dethiobiotin. 8-Amino-7-(carboxyamino)nonanoate + ATP <=> Dethiobiotin + ADP + Orthophosphate (R12934, EC 6.3.3.3). Catalysed by dethiobiotin synthetase: bioD.
  Biotin => Biotinyl-5'-AMP. ATP + Biotin <=> Diphosphate + Biotinyl-5'-AMP (R01074, EC 6.3.4.15). Catalysed by BirA family transcriptional regulator, biotin operon repressor / biotin---[acetyl-CoA-carboxylase] ligase: IHQ72_17590.
  Biotinyl-5'-AMP => Holo-[carboxylase]. Biotinyl-5'-AMP + Apo-[carboxylase] <=> AMP + Holo-[carboxylase] (R05145, EC 6.3.4.15). Catalysed by BirA family transcriptional regulator, biotin operon repressor / biotin---[acetyl-CoA-carboxylase] ligase: IHQ72_17590.

Modules complete in this genome
  Biotin biosynthesis, pimeloyl-ACP/CoA => biotin (M00123)
